Organism: Bacillus gobiensis. Proteins placed by automatic annotation (unreviewed entries).

Sub-pathway: D-fructose 6-phosphate from N-acetylneuraminate
Step 5 of 5: glucosamine-6-phosphate deaminase (EC 3.5.99.6). Genes: nagB (AM592_13195, A0A0M3RA22)
  alpha-D-glucosamine 6-phosphate + H2O = beta-D-fructose 6-phosphate + NH4(+) [RHEA:12172]

Pathway: N-acetylneuraminate degradation (amino-sugar metabolism) in Bacillus gobiensis.
